# 919343 targets

Organism: Arabidopsis lyrata
Source: PlantRegMap
Method: promoter scan with the factor's binding motif, no further support

Genes with the motif in their promoter (899):
311471, 311624, 311783, 312054, 312202, 312224, 312599, 314242, 314341, 314430, 314675, 314877, 315417, 316186, 316612, 317170, 317584, 318449, 318572, 319024, 319110, 319534, 320449, 320472, 320670,
320775, 322480, 322489, 323014, 323016, 324296, 324496, 324508, 325054, 325696, 325778, 326143, 326334, 326521, 326587, 326666, 327611, 327720, 327908, 328116, 328336, 328542, 328596, 328945, 329281,
329352, 329506, 329577, 330061, 330172, 330218, 330455, 330505, 330877, 331373, 331733, 331859, 332024, 332756, 332808, 332990, 333020, 333309, 333720, 334366, 334421, 334745, 335313, 335341, 335432,
336024, 336527, 336568, 336733, 336919, 337477, 337696, 338073, 338115, 338401, 339633, 339915, 340294, 340509, 341099, 341414, 341959, 342253, 342316, 343169, 343192, 343200, 343209, 344088, 344203,
344326, 344965, 345035, 346730, 347510, 347836, 348453, 349076, 349109, 349470, 349548, 350051, 350146, 350417, 350449, 350644, 351368, 351886, 352016, 352245, 352427, 352535, 353102, 353240, 353523,
353556, 353574, 354499, 354580, 354746, 354764, 355089, 356397, 356939, 357521, 358227, 358356, 358451, 358506, 358717, 358754, 359111, 359435, 359775, 470229, 470498, 470515, 470535, 470564, 470679,
470736, 470784, 470901, 470964, 471063, 471257, 471265, 471310, 471347, 471373, 471743, 471841, 471887, 471888, 471924, 471925, 471979, 472002, 472135, 472313, 472428, 472526, 472563, 472633, 472731,
472805, 472990, 473023, 473311, 473411, 473556, 473611, 473612, 473661, 473682, 473742, 473756, 473787, 473876, 473882, 473885, 473899, 473916, 473964, 473986, 474053, 474094, 474268, 474421, 474450,
474533, 474620, 474687, 474815, 474946, 475053, 475057, 475059, 475268, 475343, 475432, 475500, 475501, 475538, 475632, 475657, 475671, 475677, 475759, 475826, 475991, 476060, 476384, 476507, 476572,
476682, 476765, 476843, 476900, 477021, 477029, 477177, 477244, 477703, 477945, 477990, 478089, 478175, 478207, 478259, 478310, 478343, 478384, 478391, 478575, 478817, 478948, 479120, 479167, 479168,
479214, 479258, 479304, 479325, 479523, 479637, 479641, 479703, 479770, 479804, 479932, 479996, 480133, 480234, 480239, 480296, 480636, 480637, 480684, 480691, 480692, 480926, 481081, 481194, 481209,
481264, 481399, 481500, 481592, 481886, 481932, 482233, 482244, 482437, 482514, 482628, 482682, 482683, 482740, 482750, 482928, 482946, 483147, 483318, 483634, 483726, 483929, 483953, 484098, 484153,
484188, 484298, 484422, 484472, 484866, 484877, 484968, 485198, 485225, 485314, 485334, 485347, 485366, 485397, 485420, 485437, 485607, 485688, 485979, 486092, 486213, 486428, 486469, 486489, 486509,
486519, 486522, 486660, 486780, 486874, 486999, 487051, 487056, 487080, 487277, 487395, 487451, 487534, 487696, 487721, 487770, 487906, 487907, 488117, 488169, 488222, 488489, 488496, 488680, 488819,
489072, 489084, 489227, 489250, 489440, 489558, 490032, 490249, 490389, 490420, 490467, 490474, 490539, 490755, 491124, 491183, 491599, 492004, 492252, 492474, 492485, 492502, 492557, 492703, 492927,
493027, 493065, 493412, 493454, 493487, 493502, 493524, 493828, 493934, 493944, 493953, 494080, 494100, 494262, 494263, 494278, 494297, 494546, 494876, 495016, 495065, 495116, 495277, 495317, 495580,
495607, 495905, 496081, 496092, 496347, 496518, 496643, 496682, 496802, 497116, 497223, 497270, 887377, 887442, 887565, 887595, 887638, 887794, 887830, 888011, 888131, 888428, 888614, 889514, 890114,
890299, 890697, 890869, 891028, 891049, 891105, 891118, 891120, 891186, 891336, 891371, 891548, 891746, 892041, 892184, 892283, 892827, 893015, 893401, 893621, 893741, 894017, 894454, 894641, 894712,
894728, 894755, 894794, 894898, 895170, 895175, 895182, 895265, 895371, 895513, 895515, 895524, 895617, 896100, 896724, 896735, 896757, 897023, 897037, 897056, 897123, 897167, 897235, 897351, 897584,
897604, 897634, 897920, 898158, 898699, 898920, 899415, 899689, 899871, 900007, 900138, 900187, 900188, 900498, 900722, 901208, 901375, 901402, 901622, 901726, 901770, 901965, 902008, 902360, 902462,
902651, 903004, 903098, 903252, 903959, 903999, 904058, 905601, 905698, 906274, 906697, 906790, 906857, 906915, 907971, 908004, 908083, 908084, 908129, 908208, 909435, 910058, 910175, 910228, 910512,
910550, 910746, 910790, 910857, 910885, 910935, 911120, 911684, 912015, 912173, 912308, 912387, 912504, 912607, 912828, 912837, 912905, 912913, 913071, 913263, 913404, 913407, 913598, 913673, 915038,
915082, 915105, 915106, 915237, 915341, 915365, 915456, 915639, 915675, 915749, 915783, 915897, 915959, 916200, 916277, 916354, 916555, 916775, 916931, 917003, 918499, 918788, 918799, 918918, 919050,
919108, 919111, 919120, 919122, 919131, 919226, 919374, 919498, 919615, 919721, 919738, 919765, 919766, 920040, 920128, 920198, 920240, 920337, 920352, 920395, 920450, 920489, 920522, 920712, 920751,
920943, 921069, 921362, 921363, 921378, 921700, 921951, 922128, 922228, 922300, 922345, 922379, 922385, 922520, 922652, 922711, 922918, 922952, 922958, 923253, 923368, 923384, 923386, 923470, 923524,
923528, 923563, 923591, 923633, 923669, 923869, 923952, 924077, 924078, 924090, 924091, 924260, 924267, 924340, 924342, 924454, 924517, 924840, 925420, 925500, 925517, 925745, 925855, 925994, 926060,
926342, 926406, 926472, 926473, 926748, 926969, 927077, 927139, 927157, 927173, 927279, 927464, 927617, 927870, 927883, 927992, 928156, 928248, 928322, 928358, 928539, 928634, 928663, 928707, 928954,
929301, 929377, 929390, 929564, 929635, 929750, 929752, 929889, 930147, 930148, 930570, 930659, 930794, 930808, 930837, 930898, 930945, 930964, 930975, 931041, 931049, 931052, 931186, 931346, 931443,
931525, 931626, 931826, 931946, 931960, 931964, 931989, 932010, 932039, 932081, 932214, 932255, 932280, 932329, 932598, 932856, 932929, 933117, 933138, 933429, 933542, 933612, 933615, 933693, 933726,
933776, 934018, 934248, 934580, 934665, 934699, 934945, 935015, 935434, 935977, 936004, 936040, 936293, 936492, 936729, 936869, 936893, 936911, 936933, 937014, 937041, 937299, 937685, 937695, 937697,
937735, 937932, 938210, 938385, 938486, 938727, 938731, 939078, 939079, 939103, 939212, 939278, 939352, 939353, 939422, 939666, 939686, 939716, 939817, 939853, 939920, 940009, 940072, 940079, 940275,
940390, 940569, 940598, 940604, 940609, 940650, 940653, 941250, 941839, 942089, 942354, 942357, 942361, 942372, 942500, 942558, 942704, 942741, 942790, 942815, 942832, 942841, 943213, 943274, 943423,
943587, 943680, 943830, 943869, 943982, 944135, 944174, 944205, 944272, 944382, 944446, 944508, 944577, 944578, 944602, 944964, 945184, 946002, 946100, 946347, 946348, 946418, 946431, 946584, 946631,
946674, 946710, 946890, 947009, 947195, 947245, 947253, 947489, 947731, 947748, 947758, 947829, 947943, 948048, 948148, 948191, 948398, 948528, 948532, 948810, 948811, 948820, 949042, 949079, 949197,
949205, 949223, 949356, 949367, 949384, 949426, 949435, 949490, 949644, 949695, 949891, 949931, 949999, 950075, 950101, 950217, 950373, 950384, 950837, 950859, 951075, 951098, 951115, 951140, 951254,
951412, 951425, 951445, 951588, 951726, 952134, 952137, 952166, 952182, 952190, 952199, 952205, 952219, 952301, 952352, 952354, 952385, 952442, 952511, 952512, 952562, 952584, 952629, 952638
